One subsystem of EMBL GEMs Planktothrix tepida PCC 9214, a genome-scale metabolic model of Planktothrix tepida PCC 9214: 12 reactions and 13 genes.
The model file names no subsystems; reactions are grouped by the subsystem or pathway that their identifiers have in BiGG, VMH, KEGG or MetaCyc, so a group may be only a fragment of its pathway.

1. Beta-D-Glucose-6-phosphate NADP+ 1-oxoreductase, EC 1.1.1.49
   Nicotinamide adenine dinucleotide phosphate + Beta D glucose 6 phosphate -> 6-phospho-D-glucono-1,5-lactone + H+ + Nicotinamide adenine dinucleotide phosphate - reduced  (cytosol)
   Genes: WP_072722288.1

2. Glucose 6-phosphate dehydrogenase, EC 1.1.1.49
   D-Glucose 6-phosphate + Nicotinamide adenine dinucleotide phosphate <-> 6-phospho-D-glucono-1,5-lactone + H+ + Nicotinamide adenine dinucleotide phosphate - reduced  (cytosol)
   Genes: WP_072722288.1 or WP_083580229.1

3. 6-phosphogluconolactonase, EC 3.1.1.31
   6-phospho-D-glucono-1,5-lactone + H2O -> 6-Phospho-D-gluconate + H+  (cytosol)
   Genes: WP_072721177.1

4. Phosphogluconate dehydrogenase, EC 1.1.1.44
   6-Phospho-D-gluconate + Nicotinamide adenine dinucleotide phosphate -> CO2 + Nicotinamide adenine dinucleotide phosphate - reduced + D-Ribulose 5-phosphate  (cytosol)
   Genes: WP_072720564.1

5. Ribulose 5-phosphate 3-epimerase, EC 5.1.3.1
   D-Ribulose 5-phosphate <-> D-Xylulose 5-phosphate  (cytosol)
   Genes: WP_072722047.1

6. Transketolase, EC 2.2.1.1
   Alpha-D-Ribose 5-phosphate + D-Xylulose 5-phosphate <-> Glyceraldehyde 3-phosphate + Sedoheptulose 7-phosphate  (cytosol)
   Genes: WP_072720924.1

7. Transaldolase, EC 2.2.1.2
   Glyceraldehyde 3-phosphate + Sedoheptulose 7-phosphate <-> D-Erythrose 4-phosphate + D-Fructose 6-phosphate  (cytosol)
   Genes: WP_072717264.1 or WP_072722287.1

8. Sedoheptulose 1,7-bisphosphate D-glyceraldehyde-3-phosphate-lyase, EC 4.1.2.13
   Sedoheptulose 1,7-bisphosphate <-> Dihydroxyacetone phosphate + D-Erythrose 4-phosphate  (cytosol)
   Genes: WP_072722243.1

9. Transketolase, EC 2.2.1.1
   D-Erythrose 4-phosphate + D-Xylulose 5-phosphate <-> D-Fructose 6-phosphate + Glyceraldehyde 3-phosphate  (cytosol)
   Genes: WP_072720924.1

10. Phosphofructokinase (s7p), EC 2.7.1.11
   ATP + Sedoheptulose 7-phosphate -> ADP + H+ + Sedoheptulose 1,7-bisphosphate  (cytosol)
   Genes: WP_072720206.1

11. Sedoheptulose-bisphosphatase, EC 3.1.3.37
   H2O + Sedoheptulose 1,7-bisphosphate -> Phosphate + Sedoheptulose 7-phosphate  (cytosol)
   Genes: WP_072718103.1 or WP_072722285.1

12. Ribose-5-phosphate isomerase, EC 5.3.1.6
   Alpha-D-Ribose 5-phosphate <-> D-Ribulose 5-phosphate  (cytosol)
   Genes: WP_072721508.1

Subsystem: Pentose phosphate pathway